Hydrogen sulfide biosynthesis in Mycobacterium nonchromogenicum

Class: Sulfur metabolism. Proteins placed by automatic annotation (unreviewed entries).

Sub-pathway: sulfite from sulfate
Step 1 of 3: sulfate adenylyltransferase (EC 2.7.7.4). Genes: cysD (AWC18_17125, A0A1X1Z2E8)
  sulfate + ATP + H(+) = adenosine 5'-phosphosulfate + diphosphate [RHEA:18133]
Step 1 of 3: sulfate adenylyltransferase (EC 2.7.7.4); adenylyl-sulfate kinase (EC 2.7.1.25). Genes: cysN (AWC18_17130, A0A1X1Z2E5)
  sulfate + ATP + H(+) = adenosine 5'-phosphosulfate + diphosphate [RHEA:18133]
  adenosine 5'-phosphosulfate + ATP = 3'-phosphoadenylyl sulfate + ADP + H(+) [RHEA:24152]
